A KEGG organism pathway
Organism: Lysobacter gummosus (Prokaryotes > Bacteria > other Gammaproteobacteria > Lysobacter)
Genes are placed on KEGG's reference pathway by orthology. The organism may not use every step.

Reaction sequence 1
Step 1: UDP => dUDP. dUDP + Thioredoxin disulfide + H2O <=> Thioredoxin + UDP (R02018, EC 1.17.4.1). Catalysed by ribonucleoside-diphosphate reductase alpha chain: LG3211_1009, LG3211_2281, LG3211_4402; ribonucleoside-diphosphate reductase beta chain: LG3211_1008.
Step 2: dUDP <=> dUTP. ATP + dUDP <=> ADP + dUTP (R02331, EC 2.7.4.6). Catalysed by nucleoside-diphosphate kinase: LG3211_2897.
Step 3: dUTP => dUMP. dUTP + H2O <=> dUMP + Diphosphate (R02100, EC 3.6.1.23). Catalysed by dUTP diphosphatase: dut (LG3211_0442).
Step 4: dUMP => dTMP. dUMP + 5,10-Methylenetetrahydrofolate <=> Dihydrofolate + dTMP (R02101, EC 2.1.1.45). Catalysed by thymidylate synthase: thyA (LG3211_3901).
Step 5: dTMP => dTDP. ATP + dTMP <=> ADP + dTDP (R02094, EC 2.7.4.9). Catalysed by dTMP kinase: tmk (LG3211_1742).
Step 6: dTDP <=> dTTP. ATP + dTDP <=> ADP + dTTP (R02093, EC 2.7.4.6). Catalysed by nucleoside-diphosphate kinase: LG3211_2897.

Reaction sequence 2
Step 1: UMP <=> UDP. ATP + UMP <=> ADP + UDP (R00158, EC 2.7.4.22). Catalysed by uridylate kinase: pyrH (LG3211_3317).
Step 2: UDP <=> UTP. ATP + UDP <=> ADP + UTP (R00156, EC 2.7.4.6). Catalysed by nucleoside-diphosphate kinase: LG3211_2897.
Step 3: UTP => CTP. ATP + UTP + Ammonia <=> ADP + Orthophosphate + CTP (R00571, EC 6.3.4.2). Catalysed by CTP synthase: pyrG (LG3211_1505). Alternatively: ATP + UTP + L-Glutamine + H2O <=> ADP + Orthophosphate + CTP + L-Glutamate (R00573, EC 6.3.4.2). Catalysed by CTP synthase: pyrG.
Step 4: CTP <=> CDP. ATP + CDP <=> ADP + CTP (R00570, EC 2.7.4.6). Catalysed by nucleoside-diphosphate kinase: LG3211_2897.

Reaction sequence 3
Step 1: ADP => dADP. dADP + Thioredoxin disulfide + H2O <=> Thioredoxin + ADP (R02017, EC 1.17.4.1). Catalysed by ribonucleoside-diphosphate reductase alpha chain: LG3211_1009, LG3211_2281, LG3211_4402; ribonucleoside-diphosphate reductase beta chain: LG3211_1008.
Step 2: dADP => dATP. ATP + dADP <=> ADP + dATP (R01137, EC 2.7.4.6). Catalysed by nucleoside-diphosphate kinase: LG3211_2897.
Step 3: New starting compound: GDP => dGDP. dGDP + Thioredoxin disulfide + H2O <=> GDP + Thioredoxin (R02019, EC 1.17.4.1). Catalysed by ribonucleoside-diphosphate reductase alpha chain: LG3211_1009, LG3211_2281, LG3211_4402; ribonucleoside-diphosphate reductase beta chain: LG3211_1008.
Step 4: dGDP => dGTP. ATP + dGDP <=> ADP + dGTP (R01857, EC 2.7.4.6). Catalysed by nucleoside-diphosphate kinase: LG3211_2897.
Step 5: New starting compound: CDP => dCDP. dCDP + Thioredoxin disulfide + H2O <=> Thioredoxin + CDP (R02024, EC 1.17.4.1). Catalysed by ribonucleoside-diphosphate reductase alpha chain: LG3211_1009, LG3211_2281, LG3211_4402; ribonucleoside-diphosphate reductase beta chain: LG3211_1008.
Step 6: dCDP <=> dCTP. ATP + dCDP <=> ADP + dCTP (R02326, EC 2.7.4.6). Catalysed by nucleoside-diphosphate kinase: LG3211_2897.
Step 7: New starting compound: UDP => dUDP. Reaction R02018 (LG3211_1009, LG3211_2281, LG3211_4402, LG3211_1008), as in step 1 of reaction sequence 1.
Step 8: dUDP <=> dUTP. Reaction R02331 (LG3211_2897), as in step 2 of reaction sequence 1.

Reaction sequence 4
Step 1: L-Glutamine => Carbamoyl phosphate. 2 ATP + L-Glutamine + HCO3- + H2O <=> 2 ADP + Orthophosphate + L-Glutamate + Carbamoyl phosphate (R00575, EC 6.3.5.5). Catalysed by carbamoyl-phosphate synthase large subunit: carB (LG3211_2315); carbamoyl-phosphate synthase small subunit: carA (LG3211_2313).
Step 2: Carbamoyl phosphate => N-Carbamoyl-L-aspartate. Carbamoyl phosphate + L-Aspartate <=> Orthophosphate + N-Carbamoyl-L-aspartate (R01397, EC 2.1.3.2). Catalysed by aspartate carbamoyltransferase catalytic subunit: pyrB (LG3211_1224).
Step 3: N-Carbamoyl-L-aspartate <=> (S)-Dihydroorotate. (S)-Dihydroorotate + H2O <=> N-Carbamoyl-L-aspartate (R01993, EC 3.5.2.3). Catalysed by dihydroorotase: pyrC (LG3211_1879).
Step 4: (S)-Dihydroorotate <=> Orotate. (S)-Dihydroorotate + Quinone <=> Orotate + Hydroquinone (R01868, EC 1.3.5.2). Catalysed by dihydroorotate dehydrogenase: pyrD (LG3211_1795).
Step 5: Orotate + 5-Phospho-alpha-D-ribose 1-diphosphate <=> Orotidine 5'-phosphate. Orotidine 5'-phosphate + Diphosphate <=> Orotate + 5-Phospho-alpha-D-ribose 1-diphosphate (R01870, EC 2.4.2.10). Catalysed by orotate phosphoribosyltransferase: pyrE (LG3211_0446).
Step 6: Orotidine 5'-phosphate => UMP. Orotidine 5'-phosphate <=> UMP + CO2 (R00965, EC 4.1.1.23). Catalysed by orotidine-5'-phosphate decarboxylase: pyrF (LG3211_4109).

Further reactions
* 3-Oxopropanoate => 3-Hydroxypropanoate. 3-Hydroxypropanoate + NADP+ <=> 3-Oxopropanoate + NADPH + H+ (R09289, EC 1.1.1.-). Catalysed by 3-hydroxypropanoate dehydrogenase: LG3211_0849.
* Uracil => UMP. UMP + Diphosphate <=> Uracil + 5-Phospho-alpha-D-ribose 1-diphosphate (R00966, EC 2.4.2.9). Catalysed by uracil phosphoribosyltransferase: upp (LG3211_3468).
* UMP => Uridine. UMP + H2O <=> Uridine + Orthophosphate (R00963, EC 3.1.3.5). Catalysed by 5'-nucleotidase: LG3211_2683; 5'/3'-nucleotidase: surE (LG3211_1515).
* UMP => Uracil. UMP + H2O <=> Uracil + D-Ribose 5-phosphate (R12955, EC 3.2.2.10). Catalysed by pyrimidine/purine-5'-nucleotide nucleosidase: LG3211_3591.
* dUMP => dUDP. ATP + dUMP <=> ADP + dUDP (R02098, EC 2.7.4.9). Catalysed by dTMP kinase: tmk.
* dUMP => Deoxyuridine. dUMP + H2O <=> Deoxyuridine + Orthophosphate (R02102, EC 3.1.3.5). Catalysed by 5'-nucleotidase: LG3211_2683; 5'/3'-nucleotidase: surE.
* Deoxyuridine => dUMP. ATP + Deoxyuridine <=> ADP + dUMP (R02099, EC 2.7.1.21). Catalysed by thymidine kinase: LG3211_5200.
* dTMP => Thymidine. dTMP + H2O <=> Thymidine + Orthophosphate (R01569, EC 3.1.3.5). Catalysed by 5'-nucleotidase: LG3211_2683; 5'/3'-nucleotidase: surE.
* Thymidine => dTMP. ATP + Thymidine <=> ADP + dTMP (R01567, EC 2.7.1.21). Catalysed by thymidine kinase: LG3211_5200.
* dTMP => Thymine. dTMP + H2O <=> Thymine + 2-Deoxy-D-ribose 1-phosphate (R12956, EC 3.2.2.10). Catalysed by pyrimidine/purine-5'-nucleotide nucleosidase: LG3211_3591.
* dTTP => dTMP. dTTP + H2O <=> dTMP + Diphosphate (R11323, EC 3.6.1.9, 3.6.1.-). Catalysed by nucleoside triphosphate diphosphatase: mazG (LG3211_3919); nucleoside triphosphate pyrophosphatase: maf (LG3211_3350).
* UTP => UMP. UTP + H2O <=> UMP + Diphosphate (R00662, EC 3.6.1.9, 3.6.1.-). Catalysed by nucleoside triphosphate diphosphatase: mazG; nucleoside triphosphate pyrophosphatase: maf; UTP pyrophosphatase: LG3211_2128.
* CTP => CMP. CTP + H2O <=> CMP + Diphosphate (R00515, EC 3.6.1.9, 3.6.1.-). Catalysed by nucleoside triphosphate diphosphatase: mazG; nucleoside triphosphate pyrophosphatase: maf.
* CMP => Cytosine. CMP + H2O <=> Cytosine + D-Ribose 5-phosphate (R00510, EC 3.2.2.10). Catalysed by pyrimidine/purine-5'-nucleotide nucleosidase: LG3211_3591.
* Cytosine => Uracil. Cytosine + H2O <=> Uracil + Ammonia (R00974, EC 3.5.4.1). Catalysed by cytosine/creatinine deaminase: LG3211_4474.
* CMP => Cytidine. CMP + H2O <=> Cytidine + Orthophosphate (R00511, EC 3.1.3.5). Catalysed by 5'-nucleotidase: LG3211_2683; 5'/3'-nucleotidase: surE.
* CMP <=> CDP. ATP + CMP <=> ADP + CDP (R00512, EC 2.7.4.25). Catalysed by CMP/dCMP kinase: cmk (LG3211_2913).
* dCMP => Deoxycytidine. dCMP + H2O <=> Deoxycytidine + Orthophosphate (R01664, EC 3.1.3.5). Catalysed by 5'-nucleotidase: LG3211_2683; 5'/3'-nucleotidase: surE.
* dCMP <=> dCDP. ATP + dCMP <=> ADP + dCDP (R01665, EC 2.7.4.25). Catalysed by CMP/dCMP kinase: cmk.
* 2'-Deoxy-5-hydroxymethylcytidine-5'-diphosphate => 2'-Deoxy-5-hydroxymethylcytidine-5'-triphosphate. 2'-Deoxy-5-hydroxymethylcytidine-5'-diphosphate + ATP <=> 2'-Deoxy-5-hydroxymethylcytidine-5'-triphosphate + ADP (R00139, EC 2.7.4.6). Catalysed by nucleoside-diphosphate kinase: LG3211_2897.
* dCTP => dUTP. dCTP + H2O <=> dUTP + Ammonia (R02325, EC 3.5.4.13). Catalysed by dCTP deaminase: dcd (LG3211_3148).
* 5-Methylcytosine => Thymine. 5-Methylcytosine + H2O <=> Thymine + Ammonia (R01411, EC 3.5.4.1). Catalysed by cytosine/creatinine deaminase: LG3211_4474.
* 3'-UMP => Uridine. 3'-UMP + H2O <=> Uridine + Orthophosphate (R01877, EC 3.1.3.6). Catalysed by 5'/3'-nucleotidase: surE.
* 3'-CMP => Cytidine. 3'-CMP + H2O <=> Cytidine + Orthophosphate (R02370, EC 3.1.3.6). Catalysed by 5'/3'-nucleotidase: surE.

This pathway is Pyrimidine metabolism - Lysobacter gummosus.
KEGG pathway lgu00240
Class: Metabolism > Nucleotide metabolism

Modules complete in this genome
* Pyrimidine ribonucleotide biosynthesis, UMP => UDP/UTP,CDP/CTP (M00052)
* Deoxyribonucleotide biosynthesis, ADP/GDP/CDP/UDP => dATP/dGTP/dCTP/dUTP (M00053)
* Pyrimidine deoxyribonucleotide biosynthesis, UDP => dTTP (M00938)
